Organism: Helcobacillus massiliensis UMB10441, genome GCF_033106145.1 (Actinomycetota); 6 of 16 orthologous groups of one pathway present.

- RpoA, DNA-directed RNA polymerase, alpha subunit/40 kD subunit (COG0202): R3I40_RS07435 (WP_183375580.1, 333 aa)
- RpoB, DNA-directed RNA polymerase, beta subunit/140 kD subunit (COG0085): R3I40_RS07620 (WP_183375657.1, 1162 aa)
- RpoC, DNA-directed RNA polymerase, beta' subunit/160 kD subunit (COG0086): R3I40_RS07615 (WP_259923621.1, 1295 aa)
- RpoD, DNA-directed RNA polymerase, sigma subunit (sigma70/sigma32) (COG0568): R3I40_RS04285 (WP_239374444.1, 476 aa)
- RpoE, DNA-directed RNA polymerase specialized sigma subunit, sigma24 family (COG1595): R3I40_RS03130 (WP_239376650.1, 206 aa), R3I40_RS04000 (WP_073117307.1, 181 aa)
- RpoZ, DNA-directed RNA polymerase, subunit K/omega (COG1758): R3I40_RS04525 (WP_285261572.1, 113 aa)
Not found in this genome: RpoE (COG3343), RpoEps (COG5503), RpoF (COG1460), RpoN (COG1508), FliA (COG1191), RPB5 (COG2012), RPB7 (COG1095), RPB9 (COG1594), RPB11 (COG1761), RPC10 (COG1996)

Pathway or system: RNA polymerase.
